Organism: Cellulophaga fucicola. Proteins placed by automatic annotation (unreviewed entries).

Other members. Genes: SAMN05660313_02953 (A0A1K1QUG4)

Pathway: purine nucleoside salvage (purine metabolism) in Cellulophaga fucicola.
